Stenotrophomonas sp. LC732
==========================

Carbohydrate-active enzymes of this genome, by CAZy family (locus or protein name [GenBank protein]).
Taxonomy ID: 3458628
Lineage: cellular organisms; Bacteria; Pseudomonadati; Pseudomonadota; Gammaproteobacteria; Lysobacterales; Lysobacteraceae; Stenotrophomonas; unclassified Stenotrophomonas
Glycoside Hydrolases (GH) in 48 proteins; GlycosylTransferases (GT) in 36 proteins; Polysaccharide Lyases (PL) in 1 proteins; Carbohydrate Esterases (CE) in 6 proteins; Auxiliary Activitys (AA) in 2 proteins; Carbohydrate-Binding Modules (CBM) in 16 proteins

GH2
  ACT6SE_09215 [XZX89896.1]
GH3
  ACT6SE_00755 [XZX88323.1]
  ACT6SE_10540 [XZX90148.1]
  ACT6SE_12205 [XZX86136.1]
  ACT6SE_10565 [XZX90152.1]
  ACT6SE_15395 (NagZ) [XZX86731.1]
GH13
  ACT6SE_04425 [XZX89008.1]
  ACT6SE_10925 [XZX90220.1]
  ACT6SE_11510 (TreY) [XZX90330.1]
  ACT6SE_04460 [XZX89013.1]
GH15
  ACT6SE_16615 [XZX86968.1]
GH18
  ACT6SE_14540 [XZX86572.1]
GH19
  ACT6SE_22900 [XZX88159.1]
  ACT6SE_13370 [XZX86350.1]
  ACT6SE_16240 [XZX86896.1]
  ACT6SE_00145 [XZX88214.1]
  ACT6SE_12565 [XZX86201.1]
GH20
  ACT6SE_17985 [XZX87228.1]
GH23
  ACT6SE_17915 [XZX87214.1]
  ACT6SE_01100 [XZX88391.1]
  ACT6SE_06415 [XZX89381.1]
GH23+CBM50
  ACT6SE_14815 [XZX86621.1]
  ACT6SE_03525 [XZX88839.1]
GH24
  ACT6SE_16130 [XZX86875.1]
  ACT6SE_03235 (fragment) [XZX88789.1]
GH31+CBM32+CBM51
  ACT6SE_19925 [XZX87594.1]
GH43
  ACT6SE_10530 [XZX90146.1]
GH43+CBM91
  ACT6SE_10545 [XZX90437.1]
GH67
  ACT6SE_10555 [XZX90150.1]
GH73
  ACT6SE_09780 (FlgJ) [XZX90003.1]
GH77
  ACT6SE_11515 [XZX90331.1]
GH92
  ACT6SE_17595 [XZX87156.1]
  ACT6SE_11270 [XZX90284.1]
  ACT6SE_09190 [XZX89891.1]
GH97
  ACT6SE_04445 [XZX89010.1]
GH102
  ACT6SE_21760 (MltA) [XZX87937.1]
GH103
  ACT6SE_20915 [XZX87777.1]
  ACT6SE_18090 (MltB) [XZX87249.1]
GH109
  ACT6SE_19915 [XZX87592.1]
GH144
  ACT6SE_13935 [XZX86462.1]
GH186
  ACT6SE_21375 [XZX87865.1]
GHnc
  ACT6SE_06995 [XZX89484.1]
  ACT6SE_22255 (fragment) [XZX88033.1]
GT1
  ACT6SE_20620 [XZX87728.1]
GT2
  ACT6SE_14105 (PgaC) [XZX90457.1]
  ACT6SE_22375 [XZX88057.1]
  ACT6SE_18500 (MdoH) [XZX87330.1]
  ACT6SE_01560 [XZX88481.1]
  ACT6SE_15850 [XZX86819.1]
  ACT6SE_20460 [XZX90492.1]
  ACT6SE_20670 [XZX87738.1]
  ACT6SE_10440 [XZX90129.1]
  ACT6SE_01815 [XZX88530.1]
  ACT6SE_18725 [XZX87371.1]
GT2+GTnc
  ACT6SE_16035 [XZX86856.1]
GT4
  ACT6SE_14695 [XZX86598.1]
  ACT6SE_03075 [XZX88763.1]
  ACT6SE_17585 [XZX87154.1]
GT4+GT2
  ACT6SE_01540 [XZX88477.1]
GT5
  ACT6SE_11530 (GlgA) [XZX90334.1]
GT9
  ACT6SE_03565 [XZX88846.1]
GT19
  ACT6SE_05885 (LpxB) [XZX90400.1]
GT20
  ACT6SE_16620 (OtsA) [XZX86969.1]
GT28
  ACT6SE_02065 (MurG) [XZX88575.1]
GT30
  ACT6SE_17570 (WaaA) [XZX87151.1]
GT41
  ACT6SE_02600 [XZX88677.1]
GT51
  ACT6SE_15675 (PbpC) [XZX86785.1]
  ACT6SE_15855 (MtgA) [XZX86820.1]
  ACT6SE_17040 [XZX87050.1]
  ACT6SE_16030 (MrcB) [XZX86855.1]
GT119
  ACT6SE_02060 (FtsW) [XZX88574.1]
  ACT6SE_18100 (RodA) [XZX87251.1]
  ACT6SE_18105 (RodA) [XZX87252.1]
GT121
  ACT6SE_18730 [XZX90482.1]
  ACT6SE_17580 [XZX87153.1]
GTnc
  ACT6SE_01810 [XZX88529.1]
  ACT6SE_01860 [XZX88537.1]
PL5
  ACT6SE_05795 [XZX89265.1]
CE4
  ACT6SE_17690 (fragment) [XZX87170.1]
CE4+GH153
  ACT6SE_14100 (PgaB) [XZX86492.1]
CE9
  ACT6SE_19950 (NagA) [XZX87599.1]
  ACT6SE_17955 (NagA) [XZX87222.1]
CE11
  ACT6SE_02095 (LpxC) [XZX88580.1]
CE20
  ACT6SE_10550 [XZX90149.1]
AA10+CBM73
  ACT6SE_20230 [XZX87655.1]
  ACT6SE_20235 [XZX87656.1]
CBM12+GH18
  ACT6SE_01735 [XZX88516.1]
CBM32
  ACT6SE_08870 [XZX89830.1]
CBM48+GH13
  ACT6SE_11500 (GlgX) [XZX90328.1]
  ACT6SE_11520 (TreZ) [XZX90332.1]
CBM50
  ACT6SE_18755 [XZX87376.1]
  ACT6SE_15130 [XZX86681.1]
  ACT6SE_07625 [XZX89598.1]
  ACT6SE_19210 [XZX87462.1]
CBMnc+GH13
  ACT6SE_11525 [XZX90333.1]